Organism: Stecheria intestinalis. Proteins placed by automatic annotation (unreviewed entries).

Member. Genes: gtfA (FYJ51_07545, A0A7X2TFI2)
  L-seryl-[protein] + UDP-N-acetyl-alpha-D-glucosamine = 3-O-[N-acetyl-alpha-D-glucosaminyl]-L-seryl-[protein] + UDP + H(+) [RHEA:59872]
Other members. Genes: FYJ51_07385 (A0A7X2TFK4), gtfB (FYJ51_07540, A0A7X2TGI8)

Pathway: protein glycosylation (protein modification) in Stecheria intestinalis.
